Phosphatidylglycerol biosynthesis in Nitratifractor salsuginis DSM 16511

Class: Phospholipid metabolism. Proteins placed by automatic annotation (unreviewed entries).

Other members. Genes: Nitsa_1668 (E6X0Y4)
